Cell adhesion molecules - Anomalospiza imberbis (cuckoo-finch)
KEGG pathway aib04514
Organism: Anomalospiza imberbis (cuckoo-finch) (Eukaryotes > Animals > Birds > Passeriformes)
Projected from a reference pathway through KEGG orthologs, so not all of it need apply to this organism.
Only part of this genome's gene assignments is listed here.
Class: Environmental Information Processing > Signaling molecules and interaction

Cell adhesion molecules (CAMs) are (glyco)proteins expressed on the cell surface and play a critical role in a wide array of biologic processes that include hemostasis, the immune response, inflammation, embryogenesis, and development of neuronal tissue. There are four main groups: the integrin family, the immunoglobulin superfamily, selectins, and cadherins. Membrane proteins that mediate immune cell–cell interactions fall into different categories, namely those involved in antigen recognition, costimulation and cellular adhesion. Furthermore cell-cell adhesions are important for brain morphology and highly coordinated brain functions such as memory and learning. During early development of the nervous system, neurons elongate their axons towards their targets and establish and maintain synapses through formation of cell-cell adhesions. Cell-cell adhesions also underpin axon-axon contacts and link neurons with supporting schwann cells and oligodendrocytes.

Interactions and regulation (reference wiring, genes placed by orthology)
CLDN19 group (CLDN19, CLDN25, CLDN14, CLDN34, CLDN10, CLDN20, CLDN23, CLDN11, CLDN1, CLDN16, CLDN18, CLDN2, CLDN5, CLDN3, CLDN12, 137461777 [CLDN], 137465973 [CLDN], 137473346 [CLDN], 137480267 [CLDN], 137485560 [CLDN]) binds CLDN19 group.
OCLN binds OCLN.
137466004 [F11R] binds 137466004 [F11R] and ITGB2.
NECTIN3 binds NECTIN1.
CD86 activates CD28 and CTLA4.
137466004 [F11R] binds JAM2 and JAM3.
JAM3 binds JAM2 and JAM3.
JAM2 binds JAM2 and JAM3.
ESAM binds ESAM.
CDH5 binds CDH5.
JAM3 binds ITGB2.
NCAM1/NCAM2 binds NCAM1/NCAM2.
NEGR1 binds NEGR1.
NFASC binds the complex of CNTNAP1 + CNTN1.
NECTIN1 activates NECTIN1.
137481492 [CDH1] activates 137481492 [CDH1].
PECAM1 binds PECAM1.
CD99L2 binds CD99L2.
JAM2 binds the complex of ITGB1 + ITGA4.
LRRC4C activates NTNG1.
MPZ binds MPZ.
137481492 [CDH1] binds 137481492 [CDH1].
JAM3 binds ITGB2.
SELE binds GLG1.
PECAM1 activates PECAM1.
NCAM1/NCAM2 activates NCAM1/NCAM2.
CADM3 binds CADM3.
PTPRM binds PTPRM.
NFASC binds the complex of CNTNAP1 + CNTN1.
137481491 [CDH3] binds 137481491 [CDH3].
CDH4 activates CDH4.
CDH15 binds CDH15.

Genes
CD40 (137484084): tumor necrosis factor receptor superfamily member 5 [K03160]
CD86 (137469283): CD86 antigen [K05413]
137481492: cadherin 1, type 1, E-cadherin [K05689]
PTPRM (137475142): receptor-type tyrosine-protein phosphatase mu [K05693; EC 3.1.3.48]
PTPRF (137478910): receptor-type tyrosine-protein phosphatase F [K05695; EC 3.1.3.48]
ITGB1 (137462664): integrin beta 1 [K05719]
NECTIN1 (137462063): poliovirus receptor-related protein 1 [K06081]
CLDN19 (137461734): claudin [K06087]
137461777: claudin [K06087]
CLDN25 (137462126): claudin [K06087]
137465973: claudin [K06087]
CLDN14 (137468138): claudin [K06087]
CLDN34 (137468395): claudin [K06087]
CLDN10 (137469579): claudin [K06087]
CLDN20 (137470879): claudin [K06087]
CLDN23 (137472319): claudin [K06087]
137473346: claudin [K06087]
CLDN11 (137479741): claudin [K06087]
CLDN1 (137479934): claudin [K06087]
CLDN16 (137479935): claudin [K06087]
CLDN18 (137480155): claudin [K06087]
137480267: claudin [K06087]
CLDN2 (137482720): claudin [K06087]
CLDN5 (137484732): claudin [K06087]
CLDN3 (137485559): claudin [K06087]
137485560: claudin [K06087]
CLDN12 (137486307): claudin [K06087]
OCLN (137463029): occludin [K06088]
137466004: junctional adhesion molecule 1 [K06089]
SDC1 (137470248): syndecan 1 [K06257]
CD2 (137468657): T-cell surface glycoprotein CD2 [K06449]
CD4 (137469263): T-cell surface glycoprotein CD4 [K06454]
ITGB2 (137477419): integrin beta 2 [K06464]
CD28 (137477241): CD28 antigen [K06470]
PECAM1 (137485280): platelet endothelial cell adhesion molecule isoform X1 [K06471]
PTPRC (137479255): receptor-type tyrosine-protein phosphatase C [K06478; EC 3.1.3.48]
ITGA4 (137477221): integrin alpha 4 [K06483]
ITGA6 (137477146): integrin alpha 6 [K06485]
ITGAV (137477409): integrin alpha V [K06487]
NCAM1 (137462121): neural cell adhesion molecule [K06491]
NCAM2 (137468724): neural cell adhesion molecule [K06491]
SELE (137479071): selectin, endothelial cell [K06494]
CD99L2 (137482559): CD99 antigen [K06520]
CDH5 (137481000): cadherin 5, type 2, VE-cadherin [K06533]
CTLA4 (137477247): cytotoxic T-lymphocyte-associated protein 4 [K06538]
ITGA8 (137486640): integrin alpha 8 [K06584]
ITGA9 (137480186): integrin alpha 9 [K06585]
ITGB8 (137485052): integrin beta 8 [K06591]
NECTIN3 (137468788): poliovirus receptor-related protein 3 [K06592]
ICOS (137477242): inducible T-cell co-stimulator [K06713]
JAM2 (137468731): junctional adhesion molecule 2 [K06735]
137464363: programmed cell death 1 ligand 1 [K06745]
NFASC (137462569): neurofascin [K06757]
CNTN1 (137473904): contactin 1 [K06759]
MPZ (137467934): myelin protein zero [K06770]
NEGR1 (137478879): neuronal growth regulator 1 [K06775]
CADM3 (137463560): cell adhesion molecule 3 [K06780]
JAM3 (137462057): junctional adhesion molecule 3 [K06785]
ESAM (137462027): endothelial cell adhesion molecule [K06787]
CXADR (137468720): coxsackievirus and adenovirus receptor [K06788]
137481491: cadherin 3, type 1, P-cadherin [K06796]
CDH4 (137484251): cadherin 4, type 1, R-cadherin [K06797]
CDH15 (137481453): cadherin 15, M-cadherin [K06809]
GLG1 (137481263): Golgi apparatus protein 1 [K06816]
NLGN4X (137468405): neuroligin [K07378]
NLGN1 (137479758): neuroligin [K07378]
NLGN3 (137482753): neuroligin [K07378]
CNTNAP1 (137486840): contactin associated protein 1 [K07379]
NTNG1 (137479288): netrin-G1 [K07522]
LRRC4C (137475896): netrin-G1 ligand [K07523]
SDC3 (137462226): syndecan 3 [K16337]
SDC4 (137484029): syndecan 4 [K16338]
NTNG2 (137486162): netrin-G2 [K16359]
VSIR (137477757): V-type immunoglobulin domain-containing suppressor of T-cell activation [K23268]
SLITRK1 (137469562): SLIT and NTRK-like protein 1 [K25832]
SLITRK2 (137482576): SLIT and NTRK-like protein 2 [K25833]
SLITRK3 (137479712): SLIT and NTRK-like protein 3 [K25834]
SLITRK6 (137469565): SLIT and NTRK-like protein 6 [K25837]
